A KEGG organism pathway
Organism: Onychostoma macrolepis (Eukaryotes > Animals > Fishes > Cypriniformes)
Projected from a reference pathway through KEGG orthologs, so not all of it need apply to this organism.

## Genes
  polr1a (131553734): DNA-directed RNA polymerase I subunit RPA1 [K02999; EC 2.7.7.6]
  polr1h (131525831): DNA-directed RNA polymerase I subunit RPA12 [K03000]
  polr1b (131552229): DNA-directed RNA polymerase I subunit RPA2 [K03002; EC 2.7.7.6]
  polr1f (131525738): DNA-directed RNA polymerase I subunit RPA43 [K03004]
  polr1e (131540702): DNA-directed RNA polymerase I subunit RPA49 [K03005]
  polr2a (131551379): DNA-directed RNA polymerase II subunit RPB1 [K03006; EC 2.7.7.6]
  polr2l (131544427): DNA-directed RNA polymerases I, II, and III subunit RPABC5 [K03007]
  polr2j (131541017): DNA-directed RNA polymerase II subunit RPB11 [K03008]
  polr2k (131526071): DNA-directed RNA polymerases I, II, and III subunit RPABC4 [K03009]
  polr2b (131553358): DNA-directed RNA polymerase II subunit RPB2 [K03010; EC 2.7.7.6]
  polr2c (131534392): DNA-directed RNA polymerase II subunit RPB3 [K03011]
  polr2d (131525803): DNA-directed RNA polymerase II subunit RPB4 [K03012]
  polr2ea (131525368): DNA-directed RNA polymerases I, II, and III subunit RPABC1 [K03013]
  polr2eb (131530651): DNA-directed RNA polymerases I, II, and III subunit RPABC1 [K03013]
  polr2f (131536382): DNA-directed RNA polymerases I, II, and III subunit RPABC2 [K03014]
  polr2g (131553618): DNA-directed RNA polymerase II subunit RPB7 [K03015]
  polr2h (131530553): DNA-directed RNA polymerases I, II, and III subunit RPABC3 [K03016]
  polr2i (131524720): DNA-directed RNA polymerase II subunit RPB9 [K03017]
  polr3a (131550868): DNA-directed RNA polymerase III subunit RPC1 [K03018; EC 2.7.7.6]
  polr3k (131537307): DNA-directed RNA polymerase III subunit RPC11 [K03019]
  polr1d (131552976): DNA-directed RNA polymerases I and III subunit RPAC2 [K03020]
  polr3b (131524295): DNA-directed RNA polymerase III subunit RPC2 [K03021; EC 2.7.7.6]
  polr3h (131536378): DNA-directed RNA polymerase III subunit RPC8 [K03022]
  polr3c (131521500): DNA-directed RNA polymerase III subunit RPC3 [K03023]
  polr3glb (131521172): DNA-directed RNA polymerase III subunit RPC7 [K03024]
  polr3gla (131525713): DNA-directed RNA polymerase III subunit RPC7 [K03024]
  polr3g (131540352): DNA-directed RNA polymerase III subunit RPC7 [K03024]
  polr3f (131530510): DNA-directed RNA polymerase III subunit RPC6 [K03025]
  polr3d (131545819): DNA-directed RNA polymerase III subunit RPC4 [K03026]
  zgc:171971 (131551215): DNA-directed RNA polymerase III subunit RPC4 [K03026]
  polr1c (131552090): DNA-directed RNA polymerases I and III subunit RPAC1 [K03027]
  polr3e (131551111): DNA-directed RNA polymerase III subunit RPC5 [K14721]
  polr2m (131545029): DNA-directed RNA polymerase II subunit GRINL1A [K21987]
  crcp (131529188): DNA-directed RNA polymerase III subunit RPC9 [K25304]
  polr1g (131554097): DNA-directed RNA polymerase I subunit RPA34 [K25436]

This pathway is RNA polymerase - Onychostoma macrolepis.
KEGG pathway omc03020
Class: Genetic Information Processing > Transcription
